Organism: Pandoraea pnomenusa 3kgm, genome GCF_000590495.2 (Betaproteobacteria); 8 of 11 orthologous groups of one pathway present.

- Gdh, Glucose 1-dehydrogenase (COG1063; EC 1.1.1.47): U875_RS01790 (WP_023594111.1, 353 aa), U875_RS11415 (WP_023595995.1, 345 aa)
- Gld, Glucose 1-dehydrogenase (COG2303; EC 1.1.5.9): U875_RS05055 (WP_023594739.1, 533 aa), U875_RS07575 (WP_023595228.1, 557 aa), U875_RS15510 (WP_023596796.1, 591 aa), U875_RS19645 (WP_023597602.1, 556 aa), U875_RS22135 (WP_023598092.1, 564 aa), U875_RS23270 (WP_023598313.1, 544 aa)
- Gnl, Gluconolactonase (COG3386; EC 3.1.1.17): U875_RS00485 (WP_023593866.1, 306 aa)
- GntK, Gluconate kinase (COG3265; EC 2.7.1.12): U875_RS19025 (WP_023597480.1, 177 aa)
- Gad, Gluconate dehydratase (COG4948; EC 4.2.1.39): U875_RS03555 (WP_023594447.1, 424 aa), U875_RS05475 (WP_023594822.1, 487 aa), U875_RS08855 (WP_023595481.1, 449 aa), U875_RS16830 (WP_023597065.1, 384 aa)
- CutA, Glyceraldehyde dehydrogenase large chain (COG1529; EC 1.2.99.8): U875_RS02315 (WP_235210164.1, 731 aa), U875_RS05630 (WP_023594846.1, 997 aa), U875_RS19305 (WP_023597534.1, 740 aa)
- CutC, Glyceraldehyde dehydrogenase small chain (COG2080; EC 1.2.99.8): U875_RS02310 (WP_023594202.1, 147 aa), U875_RS05635 (WP_023594847.1, 246 aa), U875_RS19300 (WP_023597533.1, 152 aa)
- GarK, Glycerate 2-kinase (COG1929; EC 2.7.1.165): U875_RS08195 (WP_023595347.1, 383 aa)
Not found in this genome: GntF (COG1070), CutB (COG1319), GckA (COG2379)

Pathway or system: Non-phosphorylated Entner-Doudoroff pathway.
